AGORA2 Enterobacter ludwigii UW5: Heme synthesis
Organism: Enterobacter ludwigii UW5
9 reactions and 8 genes.

1. Ferrochelatase, Cytosol (FCLTc)
   Fe2+ + Protoporphyrin -> 2 H+ + Protoheme  (cytosol)
   Genes: Enterobacter_ludwigii_UW5__.RAST.CDS.1406

2. Heme O synthase (HEMEOS), EC 2.5.1.-
   Farnesyl diphosphate + H2O + Protoheme -> Heme O + Diphosphate  (cytosol)
   Genes: Enterobacter_ludwigii_UW5__.RAST.CDS.1348

3. glutamate-1-semialdehyde aminotransferase (G1SAT), EC 5.4.3.8
   L-Glutamate 1-semialdehyde <-> 5-Amino-4-oxopentanoate  (cytosol)
   Genes: Enterobacter_ludwigii_UW5__.RAST.CDS.1164

4. Porphobilinogen Synthase (PPBNGS), EC 4.2.1.24
   2 5-Amino-4-oxopentanoate -> 2 H2O + H+ + Porphobilinogen  (cytosol)
   Genes: Enterobacter_ludwigii_UW5__.RAST.CDS.1289

5. Hydroxymethylbilane Synthase (HMBS), EC 2.5.1.61, 4.3.1.8
   H2O + 4 Porphobilinogen -> Hydroxymethylbilane + 4 Ammonium  (cytosol)
   Genes: Enterobacter_ludwigii_UW5__.RAST.CDS.238

6. Uroporphyrinogen-Iii Synthase (UPP3S), EC 4.2.1.75
   Hydroxymethylbilane -> H2O + Uroporphyrinogen III  (cytosol)
   Genes: Enterobacter_ludwigii_UW5__.RAST.CDS.239

7. Uroporphyrinogen Decarboxylase (Uroporphyrinogen Iii) (UPPDC1), EC 4.1.1.37
   4 H+ + Uroporphyrinogen III -> 4 CO2 + Coproporphyrinogen III  (cytosol)
   Genes: Enterobacter_ludwigii_UW5__.RAST.CDS.628

8. Coproporphyrinogen Oxidase (O2 Required) (CPPPGO), EC 1.3.3.3
   Coproporphyrinogen III + 2 H+ + O2 -> 2 CO2 + 2 H2O + Protoporphyrinogen IX  (cytosol)
   Genes: Enterobacter_ludwigii_UW5__.RAST.CDS.3784

9. uroporphyrinogen decarboxylase (uroporphyrinogen I) (UPPDC2b), EC 4.1.1.37
   UroporphyrinogenI + 4 H+ -> 4 CO2 + Coproporphyrinogen I  (cytosol)
   Genes: Enterobacter_ludwigii_UW5__.RAST.CDS.628

Genes: Enterobacter_ludwigii_UW5__.RAST.CDS.3784, Enterobacter_ludwigii_UW5__.RAST.CDS.1406, Enterobacter_ludwigii_UW5__.RAST.CDS.1164, Enterobacter_ludwigii_UW5__.RAST.CDS.1348, Enterobacter_ludwigii_UW5__.RAST.CDS.238, Enterobacter_ludwigii_UW5__.RAST.CDS.1289, Enterobacter_ludwigii_UW5__.RAST.CDS.239, Enterobacter_ludwigii_UW5__.RAST.CDS.628